Organism: Ancylomarina subtilis. Proteins placed by automatic annotation (unreviewed entries).

Sub-pathway: phenylpyruvate from prephenate
Step 1 of 1: prephenate dehydratase (EC 4.2.1.51). Genes: EV201_1202 (A0A4Q7VKA9)
  prephenate + H(+) = 3-phenylpyruvate + CO2 + H2O [RHEA:21648]

Pathway: L-phenylalanine biosynthesis (amino-acid biosynthesis) in Ancylomarina subtilis.
